Purine salvage in Polyangium aurulentum SDU3-1

Genome GCF_005144635.2 (Myxococcota); 3 of 5 orthologous groups present.

- XapA, Purine nucleoside phosphorylase (COG0005; EC 2.4.2.1): E8A73_RS35380 (WP_136918914.1, 286 aa), E8A73_RS47565 (WP_136922371.1, 287 aa)
- Apt, Adenine/guanine phosphoribosyltransferases (COG0503; EC 2.4.2.7): E8A73_RS48080 (WP_136922284.1, 189 aa)
- HptA, Hypoxanthine-guanine phosphoribosyltransferase (COG0634; EC 2.4.2.8): E8A73_RS13710 (WP_136921363.1, 180 aa)
Not found in this genome: DeoD (COG0813), Hpt1 (COG2236)
